Organism: Asparagus officinalis
Source: MapMan bin assignment (PLAZA 5.0)

Genes assigned to this bin (2):
- evm.TU.AsparagusV1_09.513.V1.1
- evm.TU.AsparagusV1_02.495.V1.1

MapMan bin: Protein homeostasis > ubiquitin-proteasome system > ubiquitin-fold protein conjugation > RUB/NEDD8 conjugation (neddylation) > RUB conjugation E2 protein (RCE1)
Identifier: 19.2.2.3.3
Parent bin: Protein homeostasis > ubiquitin-proteasome system > ubiquitin-fold protein conjugation > RUB/NEDD8 conjugation (neddylation)
